Coenzyme metabolism > tetrapyrrol biosynthesis > 5-aminolevulinic acid formation > glutamyl-tRNA reductase regulation
Ananas comosus, MapMan bin assignment (PLAZA 5.0)

Identifier: 7.12.1.3
Parent bin: Coenzyme metabolism > tetrapyrrol biosynthesis > 5-aminolevulinic acid formation
Child terms with annotated genes: Coenzyme metabolism > tetrapyrrol biosynthesis > 5-aminolevulinic acid formation > glutamyl-tRNA reductase regulation > regulatory factor (FLU) (2); Coenzyme metabolism > tetrapyrrol biosynthesis > 5-aminolevulinic acid formation > glutamyl-tRNA reductase regulation > regulatory factor (GluTRBP) (1)

Coenzyme metabolism > tetrapyrrol biosynthesis > 5-aminolevulinic acid formation > glutamyl-tRNA reductase regulation > regulatory factor (FLU) (2):
LOC109720043, LOC109725396

Coenzyme metabolism > tetrapyrrol biosynthesis > 5-aminolevulinic acid formation > glutamyl-tRNA reductase regulation > regulatory factor (GluTRBP) (1):
Aco006502
